A KEGG organism pathway
Organism: Acetivibrio saccincola (Prokaryotes > Bacteria > Clostridia > Acetivibrio)
Derived from the reference map by orthology, which does not show that the pathway is active here.

[Reaction sequence 1]
1) Acetyl-CoA <=> Acetyl phosphate. Acetyl-CoA + Orthophosphate <=> CoA + Acetyl phosphate (R00230, EC 2.3.1.8). Catalysed by phosphate acetyltransferase: pta (HVS_07385).
2) Acetyl phosphate <=> Acetate. ATP + Acetate <=> ADP + Acetyl phosphate (R00315, EC 2.7.2.1). Catalysed by acetate kinase: ackA (HVS_07390).

[Further reactions]
  Pyruvate <=> Acetyl-CoA. 2 Reduced ferredoxin + Acetyl-CoA + CO2 + 2 H+ <=> 2 Oxidized ferredoxin + Pyruvate + CoA (R01196, EC 1.2.7.1, 1.2.7.11). Catalysed by pyruvate ferredoxin oxidoreductase alpha subunit: porA (HVS_00120), padG (HVS_08105); pyruvate ferredoxin oxidoreductase beta subunit: padI (HVS_08100), porB (HVS_00125); pyruvate ferredoxin oxidoreductase delta subunit: HVS_08110, porD1 (HVS_00115); pyruvate ferredoxin oxidoreductase gamma subunit: porC1 (HVS_00110), porC3 (HVS_08115); 2-oxoglutarate/2-oxoacid ferredoxin oxidoreductase subunit alpha: korA1 (HVS_07775), korA2 (HVS_07800); 2-oxoglutarate/2-oxoacid ferredoxin oxidoreductase subunit beta: korB1 (HVS_07780), korB2 (HVS_07805); pyruvate-ferredoxin/flavodoxin oxidoreductase: nifJ (HVS_10935).
  Pyruvate <=> Acetyl-CoA. Pyruvate + CoA + Oxidized flavodoxin <=> Acetyl-CoA + CO2 + Reduced flavodoxin (R10866, EC 1.2.8.1). Catalysed by pyruvate-ferredoxin/flavodoxin oxidoreductase: nifJ.
  Pyruvate <=> Phosphoenolpyruvate. ATP + Pyruvate + Orthophosphate <=> AMP + Phosphoenolpyruvate + Diphosphate (R00206, EC 2.7.9.1). Catalysed by pyruvate, orthophosphate dikinase: ppdK (HVS_11210).
  Phosphoenolpyruvate => Pyruvate. ATP + Pyruvate <=> ADP + Phosphoenolpyruvate (R00200, EC 2.7.1.40). Catalysed by pyruvate kinase: pyk (HVS_03390).
  Acetyl-CoA + Formate <=> Pyruvate. Acetyl-CoA + Formate <=> CoA + Pyruvate (R00212, EC 2.3.1.54). Catalysed by formate C-acetyltransferase: pflB (HVS_12565).
  Acetate <=> Acetyl adenylate. ATP + Acetate <=> Diphosphate + Acetyl adenylate (R00316, EC 6.2.1.1). Catalysed by acetyl-CoA synthetase: acsA (HVS_04915).
  Acetyl adenylate <=> Acetyl-CoA. Acetyl adenylate + CoA <=> AMP + Acetyl-CoA (R00236, EC 6.2.1.1). Catalysed by acetyl-CoA synthetase: acsA.
  (S)-Malate <=> Pyruvate. (S)-Malate + NAD+ <=> Pyruvate + CO2 + NADH + H+ (R00214, EC 1.1.1.38). Catalysed by malate dehydrogenase (oxaloacetate-decarboxylating): HVS_14900.
  Acetyl-CoA => alpha-Isopropylmalate. alpha-Isopropylmalate + CoA <=> Acetyl-CoA + 3-Methyl-2-oxobutanoic acid + H2O (R01213, EC 2.3.3.13). Catalysed by 2-isopropylmalate synthase: leuA1 (HVS_01190), leuA2 (HVS_01195).
  Phosphoenolpyruvate => Pyruvate. Nucleoside triphosphate + Pyruvate <=> NDP + Phosphoenolpyruvate (R02320, EC 2.7.1.40). Catalysed by pyruvate kinase: pyk.
  Oxaloacetate => Pyruvate. Oxaloacetate + 2 Sodium cation <=> Pyruvate + CO2 + 2 Sodium cation (R12212, EC 7.2.4.2). Catalysed by oxaloacetate decarboxylase (Na+ extruding) subunit alpha: HVS_08280; carboxybiotin decarboxylase: gcdB2 (HVS_11090).
  (S)-Malate <=> Fumarate. (S)-Malate <=> Fumarate + H2O (R01082, EC 4.2.1.2). Catalysed by fumarate hydratase subunit alpha: ttdA (HVS_12115); fumarate hydratase subunit beta: fumB (HVS_12110).
  (S)-Lactate <=> Pyruvate. (S)-Lactate + NAD+ <=> Pyruvate + NADH + H+ (R00703, EC 1.1.1.27). Catalysed by L-lactate dehydrogenase: ldh (HVS_07625).
  Acetaldehyde <=> Acetyl-CoA. Acetaldehyde + CoA + NAD+ <=> Acetyl-CoA + NADH + H+ (R00228, EC 1.2.1.10). Catalysed by acetaldehyde dehydrogenase / alcohol dehydrogenase: adhE (HVS_14125).
  Ethanol <=> Acetaldehyde. Ethanol + NAD+ <=> Acetaldehyde + NADH + H+ (R00754, EC 1.1.1.1). Catalysed by acetaldehyde dehydrogenase / alcohol dehydrogenase: adhE.
  (R)-S-Lactoylglutathione => (R)-Lactate. (R)-S-Lactoylglutathione + H2O <=> Glutathione + (R)-Lactate (R01736, EC 3.1.2.6). Catalysed by hydroxyacylglutathione hydrolase: HVS_11320.

[Compounds on the reference map, across all species]
Pyruvate; Acetyl-CoA; Acetate; Oxaloacetate; Succinate; Formate; Thiamin diphosphate; Phosphoenolpyruvate; Malonyl-CoA; Acetaldehyde; Fumarate; (S)-Malate; (S)-Lactate; Acetyl phosphate; (R)-Lactate; Acetoacetyl-CoA; (S)-Lactaldehyde; Ethanol; Methylglyoxal; (R)-Lactaldehyde; (R)-2-Hydroxybutane-1,2,4-tricarboxylate; (R)-2-Ethylmalate; alpha-Isopropylmalate; Acetylenedicarboxylate; (R)-S-Lactoylglutathione; 2-Hydroxyethylenedicarboxylate; 2-(alpha-Hydroxyethyl)thiamine diphosphate; Acetyl adenylate; 2-Propylmalate; Enzyme N6-(lipoyl)lysine; Enzyme N6-(dihydrolipoyl)lysine; [Dihydrolipoyllysine-residue acetyltransferase] S-acetyldihydrolipoyllysine

The pathway described above: Pyruvate metabolism - Acetivibrio saccincola
KEGG pathway hsc00620
Class: Metabolism > Carbohydrate metabolism

[Modules complete in this genome]
  Phosphate acetyltransferase-acetate kinase pathway, acetyl-CoA => acetate (M00579)
  Pyruvate oxidation, pyruvate => acetyl-CoA (M00307)

[Related pathways]
  Glycolysis / Gluconeogenesis; Citrate cycle (TCA cycle); Fatty acid biosynthesis; Alanine, aspartate and glutamate metabolism; Glycine, serine and threonine metabolism; Valine, leucine and isoleucine biosynthesis; Lysine biosynthesis; Glyoxylate and dicarboxylate metabolism; Propanoate metabolism; Butanoate metabolism; Nicotinate and nicotinamide metabolism
